Organism: Beta vulgaris subsp. vulgaris
Source: MapMan bin assignment (MapMan store resource 534)

Mediator (2):
bv1_009820_iirh, bv6_154520_fqdr

Mediator (2):
bv1_009860_nnzz, bv6_149580_tsoi

Holliday junction resolvase (1):
bv4_073950_cngd

MapMan bin: Cell division > DNA replication > organelle machinery > DNA recombination
Identifier: 13.1.6.7
Parent bin: Cell division > DNA replication > organelle machinery
Child terms with annotated genes: Cell division > DNA replication > organelle machinery > DNA recombination > recombination mediator (Whirly) (2); Cell division > DNA replication > organelle machinery > DNA recombination > recombination mediator (RAD52) (2); Cell division > DNA replication > organelle machinery > DNA recombination > Holliday junction resolvase (MOC1) (1)
